Organism: Helianthus annuus
Source: MapMan bin assignment (PLAZA 5.0)

CER1-CER3 complex (27):
HanXRQChr03g0094041, HanXRQChr10g0284111, HanXRQChr04g0104941, HanXRQChr04g0104971, HanXRQChr16g0521441, HanXRQChr07g0185711, HanXRQChr08g0225681, HanXRQChr06g0171231, HanXRQChr05g0142751, HanXRQChr06g0178121, HanXRQChr04g0104961, HanXRQChr04g0104981, HanXRQChr06g0171221, HanXRQChr07g0206391, HanXRQChr04g0120381, HanXRQChr04g0110811, HanXRQChr12g0376121, HanXRQChr13g0390331, HanXRQChr13g0388831, HanXRQChr02g0033761, HanXRQChr06g0172041, HanXRQChr14g0445411, HanXRQChr04g0104951, HanXRQChr13g0406471, HanXRQChr04g0125521,
HanXRQChr15g0492691, HanXRQChr08g0212521

MapMan bin: Cell wall organisation > cutin and suberin > cuticular lipid formation > alkane-forming pathway
Identifier: 21.9.1.7
Parent bin: Cell wall organisation > cutin and suberin > cuticular lipid formation
Child terms with annotated genes: Cell wall organisation > cutin and suberin > cuticular lipid formation > alkane-forming pathway > CER1-CER3 alkane-forming complex (27)
